IMP biosynthesis via salvage pathway in Urbifossiella limnaea

Class: Purine metabolism. Proteins placed by automatic annotation (unreviewed entries).

Sub-pathway: IMP from hypoxanthine
Step 1 of 1: hypoxanthine phosphoribosyltransferase (EC 2.4.2.8). Genes: hpt (ETAA1_35860, A0A517XVV0)
  GMP + diphosphate = guanine + 5-phospho-alpha-D-ribose 1-diphosphate [RHEA:25424]
  IMP + diphosphate = hypoxanthine + 5-phospho-alpha-D-ribose 1-diphosphate [RHEA:17973]
